Protein homeostasis > ubiquitin-proteasome system > membrane-associated protein degradation > CDC48-NPL4-UFD1 chaperone complex > regulatory component *(NPL4)
Solanum tuberosum, MapMan bin assignment (Mercator4 v7, UniTato)

Identifier: 19.2.4.1.2
Parent bin: Protein homeostasis > ubiquitin-proteasome system > membrane-associated protein degradation > CDC48-NPL4-UFD1 chaperone complex

Genes assigned to this bin (1):
- Soltu.DM.06G034950
